A KEGG organism pathway
Organism: Gimesia fumaroli (Prokaryotes > Bacteria > Planctomycetota > Gimesia)
The steps and any description are KEGG's general ones. This genome's genes are matched to them by orthology.

Reaction sequence 1
1. L-Aspartate => 4-Phospho-L-aspartate. ATP + L-Aspartate <=> ADP + 4-Phospho-L-aspartate (R00480, EC 2.7.2.4). Catalysed by aspartate kinase: lysC (Enr17x_25710).
2. 4-Phospho-L-aspartate => L-Aspartate 4-semialdehyde. L-Aspartate 4-semialdehyde + Orthophosphate + NADP+ <=> 4-Phospho-L-aspartate + NADPH + H+ (R02291, EC 1.2.1.11). Catalysed by aspartate-semialdehyde dehydrogenase: asd (Enr17x_23820).
3. L-Aspartate 4-semialdehyde => L-2,4-Diaminobutanoate. L-Glutamate + L-Aspartate 4-semialdehyde <=> 2-Oxoglutarate + L-2,4-Diaminobutanoate (R06977, EC 2.6.1.76). Catalysed by diaminobutyrate-2-oxoglutarate transaminase: ectB (Enr17x_46770).
4. L-2,4-Diaminobutanoate => N(gamma)-Acetyldiaminobutyrate. L-2,4-Diaminobutanoate + Acetyl-CoA <=> N(gamma)-Acetyldiaminobutyrate + CoA (R06978, EC 2.3.1.178). Catalysed by L-2,4-diaminobutyric acid acetyltransferase: ectA (Enr17x_46760).
5. N(gamma)-Acetyldiaminobutyrate => Ectoine. N(gamma)-Acetyldiaminobutyrate <=> H2O + Ectoine (R06979, EC 4.2.1.108). Catalysed by L-ectoine synthase: ectC (Enr17x_46780).

Reaction sequence 2
1. 3-Phospho-D-glycerate <=> 3-Phosphonooxypyruvate. 3-Phospho-D-glycerate + NAD+ <=> 3-Phosphonooxypyruvate + NADH + H+ (R01513, EC 1.1.1.95). Catalysed by D-3-phosphoglycerate dehydrogenase / 2-oxoglutarate reductase: serA_2 (Enr17x_20100), ghrB_2 (Enr17x_44280), serA_1 (Enr17x_05690).
2. 3-Phosphonooxypyruvate <=> O-Phospho-L-serine. O-Phospho-L-serine + 2-Oxoglutarate <=> 3-Phosphonooxypyruvate + L-Glutamate (R04173, EC 2.6.1.52). Catalysed by phosphoserine aminotransferase: serC (Enr17x_35280).
3. O-Phospho-L-serine => L-Serine. O-Phospho-L-serine + H2O <=> L-Serine + Orthophosphate (R00582, EC 3.1.3.3). Catalysed by phosphoserine phosphatase: pspA_2 (Enr17x_37270).

Reaction sequence 3
1. Glycine + Lipoylprotein <=> [Protein]-S8-aminomethyldihydrolipoyllysine + CO2 (R03425, EC 1.4.4.2). Catalysed by glycine cleavage system P protein (glycine dehydrogenase) subunit 1: gcvPA (Enr17x_12840); glycine cleavage system P protein (glycine dehydrogenase) subunit 2: gcvPB (Enr17x_12830).
2. [Protein]-S8-aminomethyldihydrolipoyllysine + Tetrahydrofolate <=> Dihydrolipoylprotein + 5,10-Methylenetetrahydrofolate + Ammonia (R04125, EC 2.1.2.10). Catalysed by glycine cleavage system T protein (aminomethyltransferase): gcvT_1 (Enr17x_13580).
3. Dihydrolipoylprotein => Lipoylprotein. Dihydrolipoylprotein + NAD+ <=> Lipoylprotein + NADH + H+ (R03815, EC 1.8.1.4). Catalysed by dihydrolipoyl dehydrogenase: lpdA (Enr17x_36610), lpd (Enr17x_45550).
4. From the substrate of step 2: Glycine + Tetrahydrofolate => Ammonia + 5,10-Methylenetetrahydrofolate. Glycine + Tetrahydrofolate + NAD+ <=> 5,10-Methylenetetrahydrofolate + Ammonia + CO2 + NADH + H+ (R01221, EC 1.4.1.27). Catalysed by glycine cleavage system P protein (glycine dehydrogenase) subunit 1: gcvPA; glycine cleavage system P protein (glycine dehydrogenase) subunit 2: gcvPB; dihydrolipoyl dehydrogenase: lpdA, lpd; glycine cleavage system T protein (aminomethyltransferase): gcvT_1; glycine cleavage system H protein: gcvH_1 (Enr17x_12850), gcvH_2 (Enr17x_47490).

Reaction sequence 4 (genes listed for only part of it)
1. L-Aspartate => 4-Phospho-L-aspartate. Reaction R00480 (lysC), as in step 1 of reaction sequence 1.
2. 4-Phospho-L-aspartate => L-Aspartate 4-semialdehyde. Reaction R02291 (asd), as in step 2 of reaction sequence 1.
3. L-Aspartate 4-semialdehyde <=> L-Homoserine. L-Homoserine + NAD+ <=> L-Aspartate 4-semialdehyde + NADH + H+ (R01773, EC 1.1.1.3). Catalysed by homoserine dehydrogenase: hom (Enr17x_05670). Alternatively: L-Homoserine + NADP+ <=> L-Aspartate 4-semialdehyde + NADPH + H+ (R01775, EC 1.1.1.3). Catalysed by homoserine dehydrogenase: hom.
4. L-Homoserine => O-Phospho-L-homoserine. Reaction R01771. No gene is listed for this step.
5. O-Phospho-L-homoserine => L-Threonine. O-Phospho-L-homoserine + H2O <=> L-Threonine + Orthophosphate (R01466, EC 4.2.3.1). Catalysed by threonine synthase: thrC_1 (Enr17x_17040), thrC_2 (Enr17x_20110), thrC_3 (Enr17x_59840).

Reaction sequence 5 (genes listed for only part of it)
1. Betaine => N,N-Dimethylglycine. Reaction R13016. No gene is listed for this step.
2. N,N-Dimethylglycine => Sarcosine. Reaction R01564 or R01565 or R13028. No gene is listed for this step.
3. Sarcosine => Glycine. Sarcosine + H2O + Oxygen <=> Glycine + Formaldehyde + Hydrogen peroxide (R00610, EC 1.5.3.1). Catalysed by sarcosine oxidase: soxA (Enr17x_12660).
4. Glycine <=> L-Serine. 5,10-Methylenetetrahydrofolate + Glycine + H2O <=> Tetrahydrofolate + L-Serine (R00945, EC 2.1.2.1). Catalysed by glycine hydroxymethyltransferase: glyA (Enr17x_23690).
5. L-Serine => Pyruvate. L-Serine <=> Pyruvate + Ammonia (R00220, EC 4.3.1.19). Catalysed by threonine dehydratase: tdcB (Enr17x_50110).

Further reactions
  N(alpha)-Acetyl-L-2,4-diaminobutyrate => L-2,4-Diaminobutanoate. N(alpha)-Acetyl-L-2,4-diaminobutyrate + H2O <=> L-2,4-Diaminobutanoate + Acetate (R09801, EC 3.5.1.125). Catalysed by N2-acetyl-L-2,4-diaminobutanoate deacetylase: Enr17x_16290.
  L-2,4-Diaminobutanoate => 1,3-Diaminopropane. L-2,4-Diaminobutanoate <=> 1,3-Diaminopropane + CO2 (R07650, EC 4.1.1.86). Catalysed by L-2,4-diaminobutyrate decarboxylase: ddc (Enr17x_35650).
  Ectoine => 5-Hydroxyectoine. Ectoine + 2-Oxoglutarate + Oxygen <=> 5-Hydroxyectoine + Succinate + CO2 (R08050, EC 1.14.11.55). Catalysed by ectoine hydroxylase: Enr17x_46790.
  (2S,3S)-2-Acetamido-3-hydroxy-4-aminobutyrate => 4-Amino-L-allothreonine. (2S,3S)-2-Acetamido-3-hydroxy-4-aminobutyrate + H2O <=> 4-Amino-L-allothreonine + Acetate (R13639, EC 3.5.1.125). Catalysed by N2-acetyl-L-2,4-diaminobutanoate deacetylase: Enr17x_16290.
  L-Threonine <=> Glycine. L-Threonine <=> Glycine + Acetaldehyde (R00751, EC 4.1.2.48). Catalysed by threonine aldolase: ltaA (Enr17x_22770).
  Glycine <=> L-2-Amino-3-oxobutanoic acid. Acetyl-CoA + Glycine <=> CoA + L-2-Amino-3-oxobutanoic acid (R00371, EC 2.3.1.29). Catalysed by glycine C-acetyltransferase: kbl (Enr17x_49570).
  Glycine <=> Glyoxylate. Glycine + 2-Oxoglutarate <=> Glyoxylate + L-Glutamate (R00372, EC 2.6.1.44). Catalysed by alanine-glyoxylate transaminase / serine-glyoxylate transaminase / serine-pyruvate transaminase: pucG (Enr17x_49240).
  Glycine <=> L-Allothreonine. L-Allothreonine <=> Glycine + Acetaldehyde (R06171, EC 4.1.2.48). Catalysed by threonine aldolase: ltaA.
  L-Threonine => 2-Oxobutanoate. L-Threonine <=> 2-Oxobutanoate + Ammonia (R00996, EC 4.3.1.19). Catalysed by threonine dehydratase: tdcB.
  L-Threonine => L-2-Amino-3-oxobutanoic acid. L-Threonine + NAD+ <=> L-2-Amino-3-oxobutanoic acid + NADH + H+ (R01465, EC 1.1.1.103). Catalysed by threonine 3-dehydrogenase: tdh_3 (Enr17x_49560).
  L-Serine <=> Hydroxypyruvate. L-Serine + Pyruvate <=> Hydroxypyruvate + L-Alanine (R00585, EC 2.6.1.51). Catalysed by alanine-glyoxylate transaminase / serine-glyoxylate transaminase / serine-pyruvate transaminase: pucG.
  L-Serine <=> Glycine. L-Serine + Glyoxylate <=> Hydroxypyruvate + Glycine (R00588, EC 2.6.1.45). Catalysed by alanine-glyoxylate transaminase / serine-glyoxylate transaminase / serine-pyruvate transaminase: pucG.
  L-Serine => Phosphatidylserine. CDP-diacylglycerol + L-Serine <=> CMP + Phosphatidylserine (R01800, EC 2.7.8.8). Catalysed by CDP-diacylglycerol---serine O-phosphatidyltransferase: Enr17x_58370.
  L-Serine => L-Tryptophan. L-Serine + Indoleglycerol phosphate <=> L-Tryptophan + D-Glyceraldehyde 3-phosphate + H2O (R02722, EC 4.2.1.20). Catalysed by tryptophan synthase alpha chain: trpA (Enr17x_08050); tryptophan synthase beta chain: trpB (Enr17x_08060).
  D-Glycerate => 2-Phospho-D-glycerate. D-Glycerate + ATP <=> 2-Phospho-D-glycerate + ADP (R08572, EC 2.7.1.165). Catalysed by glycerate 2-kinase: ttuD (Enr17x_11180).
  2-Phospho-D-glycerate <=> 3-Phospho-D-glycerate (R01518, EC 5.4.2.12). Catalysed by 2,3-bisphosphoglycerate-independent phosphoglycerate mutase: Enr17x_49600, Enr17x_60270.

Name of this pathway: Glycine, serine and threonine metabolism - Gimesia fumaroli
KEGG pathway gfm00260
Class: Metabolism > Amino acid metabolism

Modules complete in this genome
  Serine biosynthesis, glycerate-3P => serine (M00020)
  Ectoine biosynthesis, aspartate => ectoine (M00033)
  Glycine cleavage system (M00621)
